Selenocompound metabolism - Dyella japonica
KEGG pathway dja00450
Organism: Dyella japonica (Prokaryotes > Bacteria > other Gammaproteobacteria > Dyella)
Derived from the reference map by orthology, which does not show that the pathway is active here.
Class: Metabolism > Metabolism of other amino acids

[Reactions]
* L-Selenocysteine => L-Alanine + Hydrogen selenide. L-Selenocysteine + Reduced acceptor <=> Hydrogen selenide + L-Alanine + Acceptor (R03599, EC 4.4.1.16). Catalysed by cysteine desulfurase / selenocysteine lyase: HY57_08805.
* Hydrogen selenide => Selenophosphoric acid. ATP + Hydrogen selenide + H2O <=> AMP + Selenophosphoric acid + Orthophosphate (R03595, EC 2.7.9.3). Catalysed by selenide, water dikinase: HY57_10070.
* L-Seryl-tRNA(Sec) + Selenophosphoric acid => L-Selenocysteinyl-tRNA(Sec). L-Seryl-tRNA(Sec) + Selenophosphoric acid <=> L-Selenocysteinyl-tRNA(Sec) + Orthophosphate (R08219, EC 2.9.1.1). Catalysed by L-seryl-tRNA(Ser) seleniumtransferase: HY57_10055.
* Selenate => Adenylyl selenate. ATP + Selenate <=> Diphosphate + Adenylyl selenate (R04929, EC 2.7.7.4). Catalysed by bifunctional enzyme CysN/CysC: HY57_19905; sulfate adenylyltransferase subunit 2: HY57_19910.
* Se-Methyl-L-selenocysteine => Methaneselenol. Se-Methyl-L-selenocysteine + H2O <=> Pyruvate + Ammonia + Methaneselenol (R09366, EC 4.4.1.1). Catalysed by cystathionine gamma-lyase: HY57_20045.
* L-Selenocysteine => L-Selenocystathionine. O-Phosphorylhomoserine + L-Selenocysteine <=> L-Selenocystathionine + Orthophosphate (R04944, EC 2.5.1.48). Catalysed by cystathionine gamma-synthase: HY57_19735.
* Selenohomocysteine => L-Selenomethionine. Selenohomocysteine + 5-Methyltetrahydropteroyltri-L-glutamate <=> L-Selenomethionine + Tetrahydropteroyltri-L-glutamate (R09365, EC 2.1.1.13). Catalysed by 5-methyltetrahydrofolate--homocysteine methyltransferase: HY57_10235, HY57_10240.
* L-Selenomethionine => Methaneselenol. L-Selenomethionine + H2O <=> Methaneselenol + Ammonia + 2-Oxobutanoate (R04770, EC 4.4.1.1). Catalysed by cystathionine gamma-lyase: HY57_20045.
* L-Selenomethionine => Selenomethionyl-tRNA(Met). ATP + L-Selenomethionine + tRNA(Met) <=> AMP + Diphosphate + Selenomethionyl-tRNA(Met) (R04773, EC 6.1.1.10). Catalysed by methionyl-tRNA synthetase: HY57_15775.
* L-Selenocysteine => L-Selenocystathionine. O-Succinyl-L-homoserine + L-Selenocysteine <=> L-Selenocystathionine + Succinate (R04946, EC 2.5.1.48). Catalysed by cystathionine gamma-synthase: HY57_19735.
* Selenite => Hydrogen selenide. Hydrogen selenide + 3 NADP+ + 3 H2O <=> Selenite + 3 NADPH + 5 H+ (R03596, EC 1.8.1.9). Catalysed by thioredoxin reductase (NADPH): HY57_07265, HY57_14150.
* Methylselenic acid => Methaneselenol. 2 NADPH + 2 H+ + Methylselenic acid <=> 2 NADP+ + 2 H2O + Methaneselenol (R09372, EC 1.8.1.9). Catalysed by thioredoxin reductase (NADPH): HY57_07265, HY57_14150.
